# Pentose and glucuronate interconversions - Saccharomonospora viridis
KEGG pathway svi00040
Organism: Saccharomonospora viridis (Prokaryotes > Bacteria > Actinomycetota > Saccharomonospora)
Derived from the reference map by orthology, which does not show that the pathway is active here.
Class: Metabolism > Carbohydrate metabolism

## Glucuronate degradation, glucuronate => pyruvate + glyceraldehyde-3P (module M00061, complete in this genome)
(1) D-Glucuronate <=> D-Fructuronate (R01482, EC 5.3.1.12). Catalysed by glucuronate isomerase: Svir_07080.
(2) D-Fructuronate <=> D-Mannonate. D-Mannonate + NAD+ <=> D-Fructuronate + NADH + H+ (R02454, EC 1.1.1.57). Catalysed by fructuronate reductase: Svir_07170.
(3) D-Mannonate <=> 2-Dehydro-3-deoxy-D-gluconate. D-Mannonate <=> 2-Dehydro-3-deoxy-D-gluconate + H2O (R05606, EC 4.2.1.8). Catalysed by mannonate dehydratase: Svir_07140.
(4) 2-Dehydro-3-deoxy-D-gluconate <=> 2-Dehydro-3-deoxy-6-phospho-D-gluconate. ATP + 2-Dehydro-3-deoxy-D-gluconate <=> ADP + 2-Dehydro-3-deoxy-6-phospho-D-gluconate (R01541, EC 2.7.1.45). Catalysed by 2-dehydro-3-deoxygluconokinase: Svir_07150, Svir_29260.
(5) 2-Dehydro-3-deoxy-6-phospho-D-gluconate <=> Pyruvate + D-Glyceraldehyde 3-phosphate. 2-Dehydro-3-deoxy-6-phospho-D-gluconate <=> D-Glyceraldehyde 3-phosphate + Pyruvate (R05605, EC 4.1.2.14). Catalysed by 2-dehydro-3-deoxyphosphogluconate aldolase / (4S)-4-hydroxy-2-oxoglutarate aldolase: Svir_27790.

## Further reactions
  UDP-glucose <=> UDP-glucuronate. UDP-glucose + H2O + 2 NAD+ <=> UDP-glucuronate + 2 NADH + 2 H+ (R00286, EC 1.1.1.22). Catalysed by UDPglucose 6-dehydrogenase: Svir_11200.
  D-Xylulose <=> D-Xylulose 5-phosphate. ATP + D-Xylulose <=> ADP + D-Xylulose 5-phosphate (R01639, EC 2.7.1.17). Catalysed by xylulokinase: Svir_32990, Svir_04580.
  D-Glucose 1-phosphate => UDP-glucose. UTP + D-Glucose 1-phosphate <=> Diphosphate + UDP-glucose (R00289, EC 2.7.7.9). Catalysed by UTP--glucose-1-phosphate uridylyltransferase: Svir_32670.
  D-Galacturonate <=> D-Tagaturonate (R01983, EC 5.3.1.12). Catalysed by glucuronate isomerase: Svir_07080.
  D-Xylose <=> D-Xylulose (R01432, EC 5.3.1.5). Catalysed by xylose isomerase: Svir_22690.
  D-Ribulose 5-phosphate <=> D-Xylulose 5-phosphate (R01529, EC 5.1.3.1). Catalysed by ribulose-phosphate 3-epimerase: Svir_15700.
  D-Ribulose <=> D-Ribulose 5-phosphate. ATP + D-Ribulose <=> ADP + D-Ribulose 5-phosphate (R01526, EC 2.7.1.47). Catalysed by D-ribulokinase: Svir_13290.
  D-Ribulose 1-phosphate <=> Glycerone phosphate + Glycolaldehyde (R12696, EC 4.1.2.17). Catalysed by L-fuculose-phosphate aldolase: Svir_32120.

## Modules complete in this genome
  Glucuronate degradation, glucuronate => pyruvate + glyceraldehyde-3P (M00061)
